# Arabinogalactan biosynthesis - Mycobacterium - Streptomyces cyaneochromogenes
KEGG pathway scya00572
Organism: Streptomyces cyaneochromogenes (Prokaryotes > Bacteria > Actinomycetota > Streptomyces)
Genes are placed on KEGG's reference pathway by orthology. The organism may not use every step.
Class: Metabolism > Glycan biosynthesis and metabolism

[Reactions]
Decaprenol phosphate + UDP-N-acetyl-D-glucosamine => GlcNAc-pyrophosphoryldecaprenol. UDP-N-acetyl-D-glucosamine + Decaprenol phosphate <=> UMP + GlcNAc-pyrophosphoryldecaprenol (R12075, EC 2.7.8.35). Catalysed by UDP-GlcNAc:undecaprenyl-phosphate/decaprenyl-phosphate GlcNAc-1-phosphate transferase: EJ357_25070, EJ357_31570.

[Other genes on the map]
EJ357_27875: DUF2029 domain-containing protein [K16647; EC 2.4.2.47]
EJ357_02650: DUF3367 domain-containing protein [K16648; EC 2.4.2.-]
EJ357_14390: DUF3367 domain-containing protein [K16648; EC 2.4.2.-]
